Protein lipoylation via endogenous pathway in Paenibacillus xylanilyticus

Class: Protein modification. Proteins placed by automatic annotation (unreviewed entries).

Sub-pathway: protein N(6)-(lipoyl)lysine from octanoyl-[acyl-carrier-protein]
Step 1 of 2: lipoyl(octanoyl) transferase (EC 2.3.1.181). Genes: lipB (HP552_11280, A0A7Y6BWK3)
  octanoyl-[ACP] + L-lysyl-[protein] = N(6)-octanoyl-L-lysyl-[protein] + holo-[ACP] + H(+) [RHEA:17665]
